L-isoleucine biosynthesis in Siculibacillus lacustris

Class: Amino-acid biosynthesis. Proteins placed by automatic annotation (unreviewed entries).

Sub-pathway: 2-oxobutanoate from pyruvate
Step 1 of 3: (R)-citramalate synthase (EC 2.3.3.21). Genes: EYW49_01665 (A0A4V2KUE2)
  pyruvate + acetyl-CoA + H2O = (3R)-citramalate + CoA + H(+) [RHEA:19045]

Sub-pathway: L-isoleucine from 2-oxobutanoate
Step 1 of 4: acetolactate synthase (EC 2.2.1.6). Genes: EYW49_08185 (A0A4Q9VSZ2), ilvN (EYW49_08180, A0A4Q9VUG1)
  2 pyruvate + H(+) = (2S)-2-acetolactate + CO2 [RHEA:25249]
Step 2 of 4: ketol-acid reductoisomerase (NADP(+)) (EC 1.1.1.86); ketol-acid reductoisomerase [NAD(P)(+)] (EC 1.1.1.383). Genes: ilvC (EYW49_08160, A0A4Q9VRT8)
  (2R)-2,3-dihydroxy-3-methylbutanoate + NADP(+) = (2S)-2-acetolactate + NADPH + H(+) [RHEA:22068]
  (2R,3R)-2,3-dihydroxy-3-methylpentanoate + NADP(+) = (S)-2-ethyl-2-hydroxy-3-oxobutanoate + NADPH + H(+) [RHEA:13493]
Step 3 of 4: dihydroxy-acid dehydratase (EC 4.2.1.9). Genes: ilvD (EYW49_01610, A0A4Q9VY28)
  (2R,3R)-2,3-dihydroxy-3-methylpentanoate = (S)-3-methyl-2-oxopentanoate + H2O [RHEA:27694]
  (2R)-2,3-dihydroxy-3-methylbutanoate = 3-methyl-2-oxobutanoate + H2O [RHEA:24809]
Step 4 of 4: branched-chain-amino-acid transaminase (EC 2.6.1.42). Genes: ilvE (EYW49_17575, A0A4Q9VHT6)
  L-valine + 2-oxoglutarate = 3-methyl-2-oxobutanoate + L-glutamate [RHEA:24813]
  L-leucine + 2-oxoglutarate = 4-methyl-2-oxopentanoate + L-glutamate [RHEA:18321]
  L-isoleucine + 2-oxoglutarate = (S)-3-methyl-2-oxopentanoate + L-glutamate [RHEA:24801]
